Sucrose metabolism in Theobroma umbraticum

Class: Glycan biosynthesis. Proteins placed by automatic annotation (unreviewed entries).

Other members. Genes: LOC110417096 (A0A6J1AE80), LOC110425313 (A0A6J1B9F4), LOC110428573 (A0A6J1BKW9), LOC110428576 (A0A6J1BLF3)
